Organism: Rattus norvegicus (translated from human by orthology)
Evidence: text mining, prediction, high-throughput screens or automatic expansion of pathway diagrams; not curated as such by hand

Text-mined or predicted regulation:
Transcription factors without a cited paper, each regulates transcription of [this gene product]: A6KC47, Egr1, Fos, Foxa1, Gata2, Hnf4a [PAZAR, DoRothEA confidence D]; Ep300 [ENCODE-distal]

Target: Hyi
Identifier: F1LZJ4